Ubiquinone and other terpenoid-quinone biosynthesis in Corynebacterium tuberculostearicum SK141
Subsystem of AGORA2 Corynebacterium tuberculostearicum SK141, a genome-scale metabolic model of Corynebacterium tuberculostearicum SK141, version 2.01. It holds 19 reactions and 9 genes.

1. S-adenosylmethione:2-demthylmenaquinole methyltransferase (menaquinone 8), EC 2.1.1.163
   2-Demethylmenaquinol 8 + S-Adenosyl-L-methionine -> S-Adenosyl-L-homocysteine + H+ + Menaquinol 8  (cytosol)
   Genes: 553206.4.peg.989

2. S-adenosylmethione:2-demthylmenaquinone methyltransferase (menaquinone 8)
   2-Demethylmenaquinone 8 + S-Adenosyl-L-methionine <-> S-Adenosyl-L-homocysteine + H+ + Menaquinone 8  (cytosol)
   Genes: 553206.4.989.peg

3. Chorismate pyruvate lyase, EC 4.1.3.40
   chorismate -> 4-hydroxybenzoate + Pyruvate  (cytosol)

4. Hydroxybenzoate octaprenyltransferase, EC 2.5.1.39
   4-hydroxybenzoate + all-trans-Octaprenyl diphosphate -> 3-Octaprenyl-4-hydroxybenzoate + Diphosphate  (cytosol)

5. Octaprenyl-hydroxybenzoate decarboxylase, EC 4.1.1.-
   3-Octaprenyl-4-hydroxybenzoate + H+ -> 2-Octaprenylphenol + CO2  (cytosol)

6. 2-Octaprenylphenol hydroxylase (anaerobic)
   2-Octaprenylphenol + 2 ATP + 3 H2O + NAD+ -> 2-Octaprenyl-6-hydroxyphenol + 2 ADP + 3 H+ + NADH + 2 phosphate  (cytosol)

7. 2-octaprenyl-6-hydroxyphenol methylase, EC 2.1.1.222, 2.1.1.64
   2-Octaprenyl-6-hydroxyphenol + S-Adenosyl-L-methionine -> 2-Octaprenyl-6-methoxyphenol + S-Adenosyl-L-homocysteine + H+  (cytosol)

8. 2-octaprenyl-6-methoxyphenol hydroxylase (anaerobic), EC 1.14.13.-
   2-Octaprenyl-6-methoxyphenol + 2 ATP + 3 H2O + NAD+ -> 2-Octaprenyl-6-methoxy-1,4-benzoquinol + 2 ADP + 3 H+ + NADH + 2 phosphate  (cytosol)

9. 2-Octaprenyl-6-methoxy-benzoquinol methylase, EC 2.1.1.201
   2-Octaprenyl-6-methoxy-1,4-benzoquinol + S-Adenosyl-L-methionine -> 2-Octaprenyl-3-methyl-6-methoxy- 1,4-benzoquinol + S-Adenosyl-L-homocysteine + H+  (cytosol)
   Genes: 553206.4.peg.989

10. 2-Octaprenyl-3-methyl-6-methoxy-1,4-benzoquinol hydroxylase (anaerobic), EC 1.14.13.-
   2-Octaprenyl-3-methyl-6-methoxy- 1,4-benzoquinol + 2 ATP + 3 H2O + NAD+ -> 2-Octaprenyl-3-methyl-5-hydroxy-6-methoxy-1,4-benzoquinol + 2 ADP + 3 H+ + NADH + 2 phosphate  (cytosol)

11. 3-Dimethylubiquinonol 3-methyltransferase, EC 2.1.1.64
   2-Octaprenyl-3-methyl-5-hydroxy-6-methoxy-1,4-benzoquinol + S-Adenosyl-L-methionine -> S-Adenosyl-L-homocysteine + H+ + Ubiquinol-8  (cytosol)

12. 2 succinyl 6 hydroxy 2 4 cyclohexadiene 1 carboxylate synthase, EC 4.2.99.20, 2.2.1.9
   2-Oxoglutarate + H+ + Isochorismate <-> 2-Succinyl-6-hydroxy-2,4-cyclohexadiene-1-carboxylate + CO2 + Pyruvate  (cytosol)

13. O-succinylbenzoate-CoA synthase, EC 4.2.1.-
   2-Succinyl-6-hydroxy-2,4-cyclohexadiene-1-carboxylate -> H2O + o-Succinylbenzoate  (cytosol)
   Genes: 553206.4.982.peg

14. o-succinylbenzoate-CoA ligase, EC 6.2.1.26
   ATP + CoA + o-Succinylbenzoate -> AMP + Diphosphate + O-Succinylbenzoyl-CoA  (cytosol)
   Genes: 553206.4.973.peg

15. 1,4-dihydroxy-2-naphthoyl-CoA synthase
   H+ + O-Succinylbenzoyl-CoA -> 1,4-Dihydroxy-2-naphthoyl-CoA + H2O  (cytosol)
   Genes: 553206.4.peg.980

16. naphthoate synthase, EC 4.1.3.36
   O-Succinylbenzoyl-CoA -> CoA + 1,4-Dihydroxy-2-naphthoate  (cytosol)
   Genes: 553206.4.980.peg

17. 1,4-dihydroxy-2-naphthoate octaprenyltransferase
   1,4-Dihydroxy-2-naphthoate + all-trans-Octaprenyl diphosphate -> 2-Demethylmenaquinone 8 + CO2 + H+ + Diphosphate  (cytosol)
   Genes: 553206.4.971.peg

18. isochorismate synthase, EC 5.4.99.6
   chorismate <-> Isochorismate  (cytosol)
   Genes: 553206.4.895.peg

19. 2-succinyl-5-enolpyruvyl-6-hydroxy-3-cyclohexene-1-carboxylic-acid synthase, EC 2.2.1.9
   2-Oxoglutarate + H+ + Isochorismate -> 2-Succinyl-5-enolpyruvyl-6-hydroxy-3-cyclohexene-1-carboxylate + CO2  (cytosol)
   Genes: 553206.4.986.peg